# Pentose phosphate pathway - Marivirga tractuosa
KEGG pathway mtt00030
Organism: Marivirga tractuosa (Prokaryotes > Bacteria > Bacteroidota > Marivirga)
Projected from a reference pathway through KEGG orthologs, so not all of it need apply to this organism.
Class: Metabolism > Carbohydrate metabolism

## Pentose phosphate pathway, non-oxidative phase, fructose-6P => ribose-5P (module M00007, complete in this genome)
1) D-Fructose 6-phosphate + D-Glyceraldehyde 3-phosphate <=> D-Erythrose 4-phosphate + D-Xylulose 5-phosphate (R01067, EC 2.2.1.1). Catalysed by transketolase: Ftrac_0981, Ftrac_0983.
2) D-Erythrose 4-phosphate + D-Fructose 6-phosphate <=> Sedoheptulose 7-phosphate + D-Glyceraldehyde 3-phosphate. Sedoheptulose 7-phosphate + D-Glyceraldehyde 3-phosphate <=> D-Erythrose 4-phosphate + D-Fructose 6-phosphate (R08575, EC 2.2.1.2). Catalysed by transaldolase: Ftrac_1407.
3) Sedoheptulose 7-phosphate + D-Glyceraldehyde 3-phosphate <=> D-Ribose 5-phosphate + D-Xylulose 5-phosphate (R01641, EC 2.2.1.1). Catalysed by transketolase: Ftrac_0981, Ftrac_0983.
4) D-Xylulose 5-phosphate <=> D-Ribulose 5-phosphate. D-Ribulose 5-phosphate <=> D-Xylulose 5-phosphate (R01529, EC 5.1.3.1). Catalysed by ribulose-phosphate 3-epimerase: Ftrac_0486.
5) D-Ribulose 5-phosphate <=> D-Ribose 5-phosphate. D-Ribose 5-phosphate <=> D-Ribulose 5-phosphate (R01056, EC 5.3.1.6). Catalysed by ribose 5-phosphate isomerase B: Ftrac_2617.

## Pentose phosphate pathway (Pentose phosphate cycle) (module M00004, partly present)
1) beta-D-Glucose 6-phosphate => D-Glucono-1,5-lactone 6-phosphate. Reaction R02736 or R10907. No gene is listed for this step.
2) D-Glucono-1,5-lactone 6-phosphate => 6-Phospho-D-gluconate. Reaction R02035. No gene is listed for this step.
3) 6-Phospho-D-gluconate => D-Ribulose 5-phosphate. Reaction R01528 or R10221. No gene is listed for this step.
4) D-Ribulose 5-phosphate <=> D-Xylulose 5-phosphate. Reaction R01529 (Ftrac_0486), as in step 4 of module M00007.
5) From the product of step 3: D-Ribulose 5-phosphate <=> D-Ribose 5-phosphate. Reaction R01056 (Ftrac_2617), as in step 5 of module M00007.
6) D-Ribose 5-phosphate + D-Xylulose 5-phosphate <=> Sedoheptulose 7-phosphate + D-Glyceraldehyde 3-phosphate. Reaction R01641 (Ftrac_0981, Ftrac_0983), as in step 3 of module M00007.
7) Sedoheptulose 7-phosphate + D-Glyceraldehyde 3-phosphate <=> D-Erythrose 4-phosphate + D-Fructose 6-phosphate. Reaction R08575 (Ftrac_1407), as in step 2 of module M00007.
8) D-Erythrose 4-phosphate + D-Xylulose 5-phosphate <=> D-Fructose 6-phosphate + D-Glyceraldehyde 3-phosphate. Reaction R01067 (Ftrac_0981, Ftrac_0983), as in step 1 of module M00007.
9) D-Fructose 6-phosphate <=> alpha-D-Glucose 6-phosphate. alpha-D-Glucose 6-phosphate <=> D-Fructose 6-phosphate (R13199, EC 5.3.1.9). Catalysed by glucose-6-phosphate isomerase: Ftrac_1078; glucose/mannose-6-phosphate isomerase: Ftrac_0794.
10) alpha-D-Glucose 6-phosphate <=> beta-D-Glucose 6-phosphate (R02739, EC 5.3.1.9). Catalysed by glucose-6-phosphate isomerase: Ftrac_1078; glucose/mannose-6-phosphate isomerase: Ftrac_0794.

## Formaldehyde assimilation, ribulose monophosphate pathway (module M00345, partly present)
1) D-Ribulose 5-phosphate + Formaldehyde <=> D-arabino-Hex-3-ulose 6-phosphate. Reaction R05338. No gene is listed for this step.
2) D-arabino-Hex-3-ulose 6-phosphate <=> D-Fructose 6-phosphate. Reaction R05339. No gene is listed for this step.
3) D-Fructose 6-phosphate => D-Fructose 1,6-bisphosphate. ATP + D-Fructose 6-phosphate <=> ADP + D-Fructose 1,6-bisphosphate (R00756, EC 2.7.1.11). Catalysed by 6-phosphofructokinase 1: Ftrac_3083, Ftrac_0899.
4) D-Fructose 1,6-bisphosphate <=> D-Glyceraldehyde 3-phosphate. D-Fructose 1,6-bisphosphate <=> Glycerone phosphate + D-Glyceraldehyde 3-phosphate (R01068, EC 4.1.2.13). Catalysed by fructose-bisphosphate aldolase, class II: Ftrac_0728; fructose-bisphosphate aldolase, class I: Ftrac_2063.

## Further reactions
  D-Ribose 5-phosphate <=> 5-Phospho-alpha-D-ribose 1-diphosphate. ATP + D-Ribose 5-phosphate <=> AMP + 5-Phospho-alpha-D-ribose 1-diphosphate (R01049, EC 2.7.6.1). Catalysed by ribose-phosphate pyrophosphokinase: Ftrac_2070, Ftrac_2682, Ftrac_0551.
  D-Fructose 1,6-bisphosphate => D-Fructose 6-phosphate. D-Fructose 1,6-bisphosphate + H2O <=> D-Fructose 6-phosphate + Orthophosphate (R00762, EC 3.1.3.11). Catalysed by fructose-1,6-bisphosphatase I: Ftrac_2848.
  alpha-D-Glucose 6-phosphate <=> beta-D-Fructose 6-phosphate (R02740, EC 5.3.1.9). Catalysed by glucose-6-phosphate isomerase: Ftrac_1078; glucose/mannose-6-phosphate isomerase: Ftrac_0794.
  D-Glucono-1,5-lactone => D-Gluconic acid. D-Glucono-1,5-lactone + H2O <=> D-Gluconic acid (R01519, EC 3.1.1.17). Catalysed by gluconolactonase: Ftrac_2514.
  alpha-D-Ribose 1-phosphate <=> D-Ribose 5-phosphate (R01057, EC 5.4.2.2). Catalysed by phosphoglucomutase: Ftrac_0765.
  2-Deoxy-D-ribose 5-phosphate <=> D-Glyceraldehyde 3-phosphate. 2-Deoxy-D-ribose 5-phosphate <=> D-Glyceraldehyde 3-phosphate + Acetaldehyde (R01066, EC 4.1.2.4). Catalysed by deoxyribose-phosphate aldolase: Ftrac_1415.

## Modules complete in this genome
  PRPP biosynthesis, ribose-5P => PRPP (M00005)
  Pentose phosphate pathway, non-oxidative phase, fructose-6P => ribose-5P (M00007)
